Succinyl-CoA degradation in Takifugu bimaculatus

Class: Ketone metabolism. Proteins placed by automatic annotation (unreviewed entries).

Sub-pathway: acetoacetyl-CoA from succinyl-CoA
Step 1 of 1: 3-oxoacid CoA-transferase (EC 2.8.3.5). Genes: fugu_004120 (A0A4Z2BED9)
  a 3-oxo acid + succinyl-CoA = a 3-oxoacyl-CoA + succinate [RHEA:24564]
  acetoacetate + succinyl-CoA = acetoacetyl-CoA + succinate [RHEA:25480]
